Yersinia pestis CO92: enzymatic reactions outside pathways, EC 3.8

Source: YPES214092Cyc

Reactions:
- an (S)-2-haloacid + H2O <=> an (R)-2-hydroxyacid + a halide anion (EC 3.8.1.10; 2-HALOACID-DEHALOGENASE-RXN)
   enzyme: haloacid dehalogenase, encoded by YPO3148
- chloroacetate + H2O <=> H+ + glycolate + chloride (EC 3.8.1.3; DHLBXANAU-RXN)
   enzyme: haloacid dehalogenase, encoded by YPO3148
